G2/M Transition

Organism: Schizosaccharomyces pombe
Source: Reactome R-SPO-69275; GO: G2/M transition of mitotic cell cycle (GO:0000086)

Inferred computationally, by protein orthology, from the curated human pathway; names of forms and residue numbers follow that pathway's proteins.

Evidence (PubMed): 9914175, 18497029, 23223895, 10740819

Part of: Mitotic G2-G2/M phases
Contains the pathways:
- Regulation of PLK1 Activity at G2/M Transition
- Polo-like kinase mediated events
- Cyclin A/B1/B2 associated events during G2/M transition
- FBXL7 down-regulates AURKA during mitotic entry and in early mitosis

Genes (sub-pathways included) (15): ark1, cdc25, cul1, mik1, paa1, pab1, plo1, ppa1, ppa2, ppe1, ppm1, ppm2, rbx1, skp1, wee1